# Predicted complex AHSP-ANK3-MAPK8IP1-MAPK8IP2 and others
Organism: Homo sapiens
Complex Portal accession: CPX-13193

Components:
- ANK3 (Ankyrin-3, UniProt Q12955)
- MAPK8IP2 (C-Jun-amino-terminal kinase-interacting protein 2, UniProt Q13387)
- TTLL4 (Tubulin monoglutamylase TTLL4, UniProt Q14679)
- AHSP (Alpha-hemoglobin-stabilizing protein, UniProt Q9NZD4)
- MAPK8IP3 (C-Jun-amino-terminal kinase-interacting protein 3, UniProt Q9UPT6)
- MAPK8IP1 (C-Jun-amino-terminal kinase-interacting protein 1, UniProt Q9UQF2)

hu.MAP: huMAP3_12083.1
Evidence: machine learning method evidence used in automatic assertion (ECO:0008004)